Valine, leucine and isoleucine degradation - Hydrocarboniclastica marina
KEGG pathway hmi00280
Organism: Hydrocarboniclastica marina (Prokaryotes > Bacteria > other Gammaproteobacteria > Hydrocarboniclastica)
Genes are placed on KEGG's reference pathway by orthology. The organism may not use every step.
Class: Metabolism > Amino acid metabolism

Leucine degradation, leucine => acetoacetate + acetyl-CoA (module M00036, partly present):
(1) L-Leucine <=> 4-Methyl-2-oxopentanoate. L-Leucine + 2-Oxoglutarate <=> 4-Methyl-2-oxopentanoate + L-Glutamate (R01090, EC 2.6.1.42). Catalysed by branched-chain amino acid aminotransferase: soil367_03120.
(2) 4-Methyl-2-oxopentanoate + Enzyme N6-(lipoyl)lysine => [Dihydrolipoyllysine-residue (2-methylpropanoyl)transferase] S-(3-methylbutanoyl)dihydrolipoyllysine. Reaction R07601 then R07602. No gene is listed for this step.
(3) [Dihydrolipoyllysine-residue (2-methylpropanoyl)transferase] S-(3-methylbutanoyl)dihydrolipoyllysine => 3-Methylbutanoyl-CoA + Enzyme N6-(dihydrolipoyl)lysine. Reaction R04097. No gene is listed for this step.
(4) Enzyme N6-(dihydrolipoyl)lysine => Enzyme N6-(lipoyl)lysine. Enzyme N6-(dihydrolipoyl)lysine + NAD+ <=> Enzyme N6-(lipoyl)lysine + NADH + H+ (R07618, EC 1.8.1.4). Catalysed by dihydrolipoyl dehydrogenase: lpdA (soil367_08200), soil367_15650.
(5) From the product of step 3: 3-Methylbutanoyl-CoA => 3-Methylcrotonyl-CoA. 3-Methylbutanoyl-CoA + FAD <=> 3-Methylcrotonyl-CoA + FADH2 (R04095, EC 1.3.8.4, 1.3.8.7). Catalysed by acyl-CoA dehydrogenase: soil367_02345, soil367_04960, soil367_15535, soil367_17020, soil367_17790; isovaleryl-CoA dehydrogenase: soil367_05310.
(6) 3-Methylcrotonyl-CoA => 3-Methylglutaconyl-CoA. ATP + 3-Methylcrotonyl-CoA + HCO3- <=> ADP + Orthophosphate + 3-Methylglutaconyl-CoA (R04138, EC 6.4.1.4). Catalysed by 3-methylcrotonyl-CoA carboxylase alpha subunit: soil367_05295; 3-methylcrotonyl-CoA carboxylase beta subunit: soil367_05305.
(7) 3-Methylglutaconyl-CoA <=> (S)-3-Hydroxy-3-methylglutaryl-CoA. (S)-3-Hydroxy-3-methylglutaryl-CoA <=> 3-Methylglutaconyl-CoA + H2O (R02085, EC 4.2.1.18). Catalysed by methylglutaconyl-CoA hydratase: soil367_05300.
(8) (S)-3-Hydroxy-3-methylglutaryl-CoA => Acetoacetate. (S)-3-Hydroxy-3-methylglutaryl-CoA <=> Acetyl-CoA + Acetoacetate (R01360, EC 4.1.3.4). Catalysed by hydroxymethylglutaryl-CoA lyase: soil367_05290.

Further reactions:
(S)-2-Methylbutanoyl-CoA => 2-Methylbut-2-enoyl-CoA. (S)-2-Methylbutanoyl-CoA + Acceptor <=> 2-Methylbut-2-enoyl-CoA + Reduced acceptor (R03172, EC 1.3.8.7). Catalysed by acyl-CoA dehydrogenase: soil367_02345, soil367_04960, soil367_15535, soil367_17020, soil367_17790.
2-Methylbut-2-enoyl-CoA => (2S,3S)-3-Hydroxy-2-methylbutanoyl-CoA. (2S,3S)-3-Hydroxy-2-methylbutanoyl-CoA <=> 2-Methylbut-2-enoyl-CoA + H2O (R04204, EC 4.2.1.17). Catalysed by enoyl-CoA hydratase: soil367_15270; 3-hydroxyacyl-CoA dehydrogenase / enoyl-CoA hydratase / 3-hydroxybutyryl-CoA epimerase: soil367_06185; 3-hydroxyacyl-CoA dehydrogenase / enoyl-CoA hydratase / 3-hydroxybutyryl-CoA epimerase / enoyl-CoA isomerase: soil367_08145.
(2S,3S)-3-Hydroxy-2-methylbutanoyl-CoA <=> 2-Methylacetoacetyl-CoA. (2S,3S)-3-Hydroxy-2-methylbutanoyl-CoA + NAD+ <=> 2-Methylacetoacetyl-CoA + NADH + H+ (R04203, EC 1.1.1.35). Catalysed by 3-hydroxyacyl-CoA dehydrogenase / enoyl-CoA hydratase / 3-hydroxybutyryl-CoA epimerase: soil367_06185; 3-hydroxyacyl-CoA dehydrogenase / enoyl-CoA hydratase / 3-hydroxybutyryl-CoA epimerase / enoyl-CoA isomerase: soil367_08145.
2-Methylacetoacetyl-CoA => Propanoyl-CoA + Acetyl-CoA. Propanoyl-CoA + Acetyl-CoA <=> CoA + 2-Methylacetoacetyl-CoA (R00927, EC 2.3.1.16). Catalysed by acetyl-CoA acyltransferase: soil367_02450, soil367_07320, soil367_08150.
Acetyl-CoA <=> Acetoacetyl-CoA. 2 Acetyl-CoA <=> CoA + Acetoacetyl-CoA (R00238, EC 2.3.1.16, 2.3.1.9). Catalysed by acetyl-CoA C-acetyltransferase: soil367_02450, soil367_07320, soil367_06190, soil367_10920, soil367_11770, soil367_13365; acetyl-CoA acyltransferase: soil367_02450, soil367_07320, soil367_08150.
2-Methylpropanoyl-CoA => 2-Methylprop-2-enoyl-CoA. 2-Methylpropanoyl-CoA + Acceptor <=> 2-Methylprop-2-enoyl-CoA + Reduced acceptor (R02661, EC 1.3.8.7). Catalysed by acyl-CoA dehydrogenase: soil367_02345, soil367_04960, soil367_15535, soil367_17020, soil367_17790.
2-Methylprop-2-enoyl-CoA => (S)-3-Hydroxyisobutyryl-CoA. 2-Methylprop-2-enoyl-CoA + H2O <=> (S)-3-Hydroxyisobutyryl-CoA (R04224, EC 4.2.1.17). Catalysed by enoyl-CoA hydratase: soil367_15270; 3-hydroxyacyl-CoA dehydrogenase / enoyl-CoA hydratase / 3-hydroxybutyryl-CoA epimerase: soil367_06185; 3-hydroxyacyl-CoA dehydrogenase / enoyl-CoA hydratase / 3-hydroxybutyryl-CoA epimerase / enoyl-CoA isomerase: soil367_08145.
(S)-3-Hydroxyisobutyrate <=> (S)-Methylmalonate semialdehyde. (S)-3-Hydroxyisobutyrate + NAD+ <=> (S)-Methylmalonate semialdehyde + NADH + H+ (R05066, EC 1.1.1.31). Catalysed by 3-hydroxyisobutyrate dehydrogenase: mmsB (soil367_15265).
(S)-Methylmalonate semialdehyde => Methylmalonate. (S)-Methylmalonate semialdehyde + NAD+ + H2O <=> Methylmalonate + NADH + H+ (R03869, EC 1.2.1.3). Catalysed by aldehyde dehydrogenase (NAD+): soil367_02465.
3-Methylcrotonyl-CoA <=> 3-Hydroxyisovaleryl-CoA. 3-Hydroxyisovaleryl-CoA <=> 3-Methylcrotonyl-CoA + H2O (R04137, EC 4.2.1.17). Catalysed by enoyl-CoA hydratase: soil367_15270; 3-hydroxyacyl-CoA dehydrogenase / enoyl-CoA hydratase / 3-hydroxybutyryl-CoA epimerase: soil367_06185; 3-hydroxyacyl-CoA dehydrogenase / enoyl-CoA hydratase / 3-hydroxybutyryl-CoA epimerase / enoyl-CoA isomerase: soil367_08145.
Acetoacetate => Acetoacetyl-CoA. ATP + Acetoacetate + CoA <=> AMP + Diphosphate + Acetoacetyl-CoA (R01357, EC 6.2.1.16). Catalysed by acetoacetyl-CoA synthetase: soil367_05285.
L-Valine <=> 3-Methyl-2-oxobutanoic acid. L-Valine + 2-Oxoglutarate <=> 3-Methyl-2-oxobutanoic acid + L-Glutamate (R01214, EC 2.6.1.42). Catalysed by branched-chain amino acid aminotransferase: soil367_03120.
2-Methyl-3-oxopropanoate => Propanoyl-CoA. 2-Methyl-3-oxopropanoate + CoA + NAD+ <=> Propanoyl-CoA + CO2 + NADH + H+ (R00922, EC 1.2.1.27). Catalysed by malonate-semialdehyde dehydrogenase (acetylating) / methylmalonate-semialdehyde dehydrogenase: mmsA (soil367_15275).
L-Isoleucine <=> (S)-3-Methyl-2-oxopentanoic acid. L-Isoleucine + 2-Oxoglutarate <=> (S)-3-Methyl-2-oxopentanoic acid + L-Glutamate (R02199, EC 2.6.1.42). Catalysed by branched-chain amino acid aminotransferase: soil367_03120.
L-3-Aminoisobutanoate <=> (S)-Methylmalonate semialdehyde. L-3-Aminoisobutanoate + 2-Oxoglutarate <=> (S)-Methylmalonate semialdehyde + L-Glutamate (R04188, EC 2.6.1.22). Catalysed by 4-aminobutyrate aminotransferase / (S)-3-amino-2-methylpropionate transaminase / 5-aminovalerate transaminase: gabT (soil367_01600).
